A KEGG organism pathway
Organism: Desulfolutivibrio sulfodismutans (Prokaryotes > Bacteria > Thermodesulfobacteriota > Desulfolutivibrio)
Projected from a reference pathway through KEGG orthologs, so not all of it need apply to this organism.

Reaction sequence 1 (genes listed for only part of it):
1) GTP => 2,5-Diamino-6-(5-phospho-D-ribosylamino)pyrimidin-4(3H)-one. GTP + 4 H2O <=> Formate + 2,5-Diamino-6-(5-phospho-D-ribosylamino)pyrimidin-4(3H)-one + 2 Orthophosphate (R00425, EC 3.5.4.25). Catalysed by 3,4-dihydroxy 2-butanone 4-phosphate synthase / GTP cyclohydrolase II: GD606_15620.
2) 2,5-Diamino-6-(5-phospho-D-ribosylamino)pyrimidin-4(3H)-one => 5-Amino-6-(5'-phosphoribosylamino)uracil. 2,5-Diamino-6-(5-phospho-D-ribosylamino)pyrimidin-4(3H)-one + H2O <=> 5-Amino-6-(5'-phosphoribosylamino)uracil + Ammonia (R03459, EC 3.5.4.26). Catalysed by diaminohydroxyphosphoribosylaminopyrimidine deaminase / 5-amino-6-(5-phosphoribosylamino)uracil reductase: ribD (GD606_16515).
3) 5-Amino-6-(5'-phosphoribosylamino)uracil => 5-Amino-6-(5'-phospho-D-ribitylamino)uracil. 5-Amino-6-(5'-phospho-D-ribitylamino)uracil + NADP+ <=> 5-Amino-6-(5'-phosphoribosylamino)uracil + NADPH + H+ (R03458, EC 1.1.1.193). Catalysed by diaminohydroxyphosphoribosylaminopyrimidine deaminase / 5-amino-6-(5-phosphoribosylamino)uracil reductase: ribD.
4) 5-Amino-6-(5'-phospho-D-ribitylamino)uracil => 5-Amino-6-(1-D-ribitylamino)uracil. Reaction R07280. No gene is listed for this step.
5) New starting compound: D-Ribulose 5-phosphate => L-3,4-Dihydroxybutan-2-one 4-phosphate. D-Ribulose 5-phosphate <=> L-3,4-Dihydroxybutan-2-one 4-phosphate + Formate (R07281, EC 4.1.99.12). Catalysed by 3,4-dihydroxy 2-butanone 4-phosphate synthase: ribB (GD606_01020); 3,4-dihydroxy 2-butanone 4-phosphate synthase / GTP cyclohydrolase II: GD606_15620.
6) 5-Amino-6-(1-D-ribitylamino)uracil + L-3,4-Dihydroxybutan-2-one 4-phosphate => 6,7-Dimethyl-8-(D-ribityl)lumazine. 5-Amino-6-(1-D-ribitylamino)uracil + L-3,4-Dihydroxybutan-2-one 4-phosphate <=> 6,7-Dimethyl-8-(D-ribityl)lumazine + 2 H2O + Orthophosphate (R04457, EC 2.5.1.78). Catalysed by 6,7-dimethyl-8-ribityllumazine synthase: GD606_15615.
7) 6,7-Dimethyl-8-(D-ribityl)lumazine => Riboflavin. 2 6,7-Dimethyl-8-(D-ribityl)lumazine <=> Riboflavin + 5-Amino-6-(1-D-ribitylamino)uracil (R00066, EC 2.5.1.9). Catalysed by riboflavin synthase: GD606_15625.
8) Riboflavin => FMN. ATP + Riboflavin <=> ADP + FMN (R00549, EC 2.7.1.26). Catalysed by riboflavin kinase / FMN adenylyltransferase: GD606_00265.
9) FMN => FAD. ATP + FMN <=> Diphosphate + FAD (R00161, EC 2.7.7.2). Catalysed by riboflavin kinase / FMN adenylyltransferase: GD606_00265.

Further reactions:
Dimethylallyl phosphate + Reduced FMN => Prenylated FMNH2. Dimethylallyl phosphate + Reduced FMN <=> Prenylated FMNH2 + Orthophosphate (R11225, EC 2.5.1.129). Catalysed by flavin prenyltransferase: GD606_02285.

This pathway is Riboflavin metabolism - Desulfolutivibrio sulfodismutans.
KEGG pathway dsd00740
Class: Metabolism > Metabolism of cofactors and vitamins
